Carbohydrate-active enzymes of one genome, by CAZy family (locus or protein name [GenBank protein]).
GlycosylTransferases (GT) in 9 proteins; Carbohydrate Esterases (CE) in 1 proteins

GT2
  B1773_01005 [AQU02670.1]
  B1773_00965 [AQU02663.1]
  B1773_00970 [AQU02664.1]
  B1773_00995 [AQU03775.1]
GT2+CE4
  B1773_05105 [AQU03405.1]
GT4
  B1773_01010 [AQU02671.1]
  B1773_04195 [AQU03250.1]
  B1773_00960 [AQU02662.1]
  B1773_04310 [AQU03270.1]

The entry described above is Dehalococcoides mccartyi KBTCE2.